C5-Branched dibasic acid metabolism in Burkholderia oklahomensis C6786
Subsystem of 441162.11 (emmamglass/ProbioticsAndWomensHealth), a genome-scale metabolic model of Burkholderia oklahomensis C6786. It holds 6 reactions and 13 genes.
The model file names no subsystems; reactions are grouped by the subsystem or pathway that their identifiers have in BiGG, VMH, KEGG or MetaCyc, so a group may be only a fragment of its pathway.
The model names genes by KEGG entries, such as adk:Alide2_0259. These are probably homologs, not this organism's own genes.

1. Succinyl-CoA:citramalate CoA-transferase (rxn02258_c), EC 2.8.3.7
   Succinyl-CoA + S-Citramalate ⇌ Succinate + L-Citramalyl-CoA  (cytosol)
   Genes: adk:Alide2_0259 or rca:Rcas_0910 or boc:BG90_35 or src:M271_04035 or bub:BW23_6275 or buu:WS70_10455

2. Succinyl-CoA:citramalate CoA-transferase (rxn01734_c), EC 2.8.3.20, 2.8.3.7
   Itaconate + Succinyl-CoA ⇌ Succinate + Itaconyl-CoA  (cytosol)
   Genes: adk:Alide2_0259 or boc:BG90_35 or bok:DM82_5765 or src:M271_04035 or bub:BW23_6275 or buu:WS70_10455

3. (3S)-Citramalyl-Coa Hydro-Lyase (Itaconyl-Coa-Forming) (rxn01805_c), EC 4.2.1.56
   L-Citramalyl-CoA ⇌ Itaconyl-CoA + H2O  (cytosol)
   Genes: cbc:CbuK_0564 or boc:BG90_4867

4. Itaconate--CoA ligase (ADP-forming) (rxn30152_c), EC 6.2.1.5
   ATP + CoA + Itaconate ⇌ ADP + Phosphate + Itaconyl-CoA  (cytosol)
   Genes: bok:DM82_172 or bok:DM82_173

5. (3S)-Citramalyl-Coa Pyruvate-Lyase (Acetyl-Coa-Forming) (rxn00177_c), EC 4.1.3.24, 4.1.3.25
   L-Citramalyl-CoA ⇌ Pyruvate + Acetyl-CoA  (cytosol)
   Genes: bpd:BURPS668_A2305

6. cis-Aconitate carboxy-lyase (rxn01605_c), EC 4.1.1.6
   H+ + cis-Aconitate → Itaconate + CO2  (cytosol)
   Genes: beb:AEM42_06585